Sulfur metabolism in Xenorhabdus poinarii G6
Subsystem of KBase model GCF_000968175.1, a genome-scale metabolic model of Xenorhabdus poinarii G6. It holds 4 reactions and 4 genes.
The model file names no subsystems; reactions are grouped by the subsystem or pathway that their identifiers have in BiGG, VMH, KEGG or MetaCyc, so a group may be only a fragment of its pathway.

reaction | equation | compartment | EC | gene rule | PMID
AMP,sulfite:thioredoxin-disulfide oxidoreductase(adenosine-5'-phosphosulfate-forming) | APS + trdrd → AMP + H+ + Sulfite + trdox | cytosol | 1.8.4.10 | XPG1_RS12495 | -
thiosulfate:cyanide sulfurtranserase | HCN + H2S2O3 ⇌ H+ + Sulfite + Thiocyanate | cytosol | 2.8.1.1 | XPG1_RS00540 | -
hydrogen-sulfide:NADP+ oxidoreductase | 3 H2O + 3 NADP + H2S ⇌ 3 NADPH + 3 H+ + Sulfite | cytosol | 1.8.1.2, 1.8.2.2 | XPG1_RS12500 and XPG1_RS12505 | -
adenosine 3',5'-bisphosphate,sulfite:oxidized-thioredoxin oxidoreductase (3'-phosphoadenosine-5'-phosphosulfate -forming) | 3-phosphoadenylylsulfate + trdrd → Adenosine 3-5-bisphosphate + H+ + Sulfite + trdox | cytosol | 1.8.4.8 | XPG1_RS12495 | -

Genes: XPG1_RS12495, XPG1_RS00540, XPG1_RS12500, XPG1_RS12505